Peptidoglycan biosynthesis in Rhizobium sophorae

Class: Cell wall biogenesis. Proteins placed by automatic annotation (unreviewed entries).

Member: D-alanine--D-alanine ligase (EC 6.3.2.4). Genes: ddl (G9X64_25385, A0A7Y3SA49), ddl (G9X64_26550, A0A7Y3WHH5)
  2 D-alanine + ATP = D-alanyl-D-alanine + ADP + phosphate + H(+) [RHEA:11224]
Member: UDP-N-acetylmuramate dehydrogenase (EC 1.3.1.98). Genes: murB (G9X64_25330, A0A7Y3S9U5)
  UDP-N-acetyl-alpha-D-muramate + NADP(+) = UDP-N-acetyl-3-O-(1-carboxyvinyl)-alpha-D-glucosamine + NADPH + H(+) [RHEA:12248]
Member: glutamate racemase (EC 5.1.1.3). Genes: murI (G9X64_27440, A0A7Y3SAI7)
  L-glutamate = D-glutamate [RHEA:12813]
Member: UDP-N-acetylmuramoyl-L-alanine--D-glutamate ligase (EC 6.3.2.9). Genes: murD (G9X64_25310, A0A7Y3SA38)
  UDP-N-acetyl-alpha-D-muramoyl-L-alanine + D-glutamate + ATP = UDP-N-acetyl-alpha-D-muramoyl-L-alanyl-D-glutamate + ADP + phosphate + H(+) [RHEA:16429]
Member: UDP-N-acetylglucosamine 1-carboxyvinyltransferase (EC 2.5.1.7). Genes: murA (G9X64_21475, A0A7Y3S9F5)
  phosphoenolpyruvate + UDP-N-acetyl-alpha-D-glucosamine = UDP-N-acetyl-3-O-(1-carboxyvinyl)-alpha-D-glucosamine + phosphate [RHEA:18681]
Member: UDP-N-acetylmuramate--L-alanine ligase (EC 6.3.2.8). Genes: murC (G9X64_25325, A0A7Y3S9S1)
  UDP-N-acetyl-alpha-D-muramate + L-alanine + ATP = UDP-N-acetyl-alpha-D-muramoyl-L-alanine + ADP + phosphate + H(+) [RHEA:23372]
Member: UDP-N-acetylmuramoyl-L-alanyl-D-glutamate--2,6-diaminopimelate ligase (EC 6.3.2.13). Genes: murE (G9X64_25295, A0A7Y3WH96)
  UDP-N-acetyl-alpha-D-muramoyl-L-alanyl-D-glutamate + meso-2,6-diaminopimelate + ATP = UDP-N-acetyl-alpha-D-muramoyl-L-alanyl-gamma-D-glutamyl-meso-2,6-diaminopimelate + ADP + phosphate + H(+) [RHEA:23676]
Member: peptidoglycan glycosyltransferase (EC 2.4.99.28). Genes: G9X64_11730 (A0A7Y3S4X3), G9X64_11230 (A0A7Y3S5F5), mtgA (G9X64_33520, A0A7Y3SCV3), G9X64_00030 (A0A7Y3WC16), G9X64_00825 (A0A7Y3WCR2), pbpC (G9X64_30100, A0A7Y3WI18)
  [GlcNAc-(1->4)-Mur2Ac(oyl-L-Ala-gamma-D-Glu-L-Lys-D-Ala-D-Ala)](n)-di-trans,octa-cis-undecaprenyl diphosphate + beta-D-GlcNAc-(1->4)-Mur2Ac(oyl-L-Ala-gamma-D-Glu-L-Lys-D-Ala-D-Ala)-di-trans,octa-cis-undecaprenyl diphosphate = [GlcNAc-(1->4)-Mur2Ac(oyl-L-Ala-gamma-D-Glu-L-Lys-D-Ala-D-Ala)](n+1)-di-trans,octa-cis-undecaprenyl diphosphate + di-trans,octa-cis-undecaprenyl diphosphate + H(+) [RHEA:23708]
Member: UDP-N-acetylmuramoyl-tripeptide--D-alanyl-D-alanine ligase (EC 6.3.2.10). Genes: murF (G9X64_25300, A0A7Y3WH06)
  D-alanyl-D-alanine + UDP-N-acetyl-alpha-D-muramoyl-L-alanyl-gamma-D-glutamyl-meso-2,6-diaminopimelate + ATP = UDP-N-acetyl-alpha-D-muramoyl-L-alanyl-gamma-D-glutamyl-meso-2,6-diaminopimeloyl-D-alanyl-D-alanine + ADP + phosphate + H(+) [RHEA:28374]
Member: phospho-N-acetylmuramoyl-pentapeptide-transferase (EC 2.7.8.13). Genes: mraY (G9X64_25305, A0A7Y3WH11)
  UDP-N-acetyl-alpha-D-muramoyl-L-alanyl-gamma-D-glutamyl-meso-2,6-diaminopimeloyl-D-alanyl-D-alanine + di-trans,octa-cis-undecaprenyl phosphate = di-trans,octa-cis-undecaprenyl diphospho-N-acetyl-alpha-D-muramoyl-L-alanyl-D-glutamyl-meso-2,6-diaminopimeloyl-D-alanyl-D-alanine + UMP [RHEA:28386]
Member: undecaprenyldiphospho-muramoylpentapeptide beta-N-acetylglucosaminyltransferase (EC 2.4.1.227). Genes: murG (G9X64_25320, A0A7Y3SCC7)
  di-trans,octa-cis-undecaprenyl diphospho-N-acetyl-alpha-D-muramoyl-L-alanyl-D-glutamyl-meso-2,6-diaminopimeloyl-D-alanyl-D-alanine + UDP-N-acetyl-alpha-D-glucosamine = di-trans,octa-cis-undecaprenyl diphospho-[N-acetyl-alpha-D-glucosaminyl-(1->4)]-N-acetyl-alpha-D-muramoyl-L-alanyl-D-glutamyl-meso-2,6-diaminopimeloyl-D-alanyl-D-alanine + UDP + H(+) [RHEA:31227]
Other members. Genes: G9X64_00630 (A0A7Y3S0Z9), G9X64_00635 (A0A7Y3S119), G9X64_09705 (A0A7Y3S461), G9X64_10560 (A0A7Y3S4L0), G9X64_13455 (A0A7Y3S5I6), murJ (G9X64_17245, A0A7Y3S7A7), G9X64_24350 (A0A7Y3S9E3), G9X64_24345 (A0A7Y3S9S2), G9X64_25345 (A0A7Y3SA47), G9X64_30085 (A0A7Y3SBJ8), G9X64_33875 (A0A7Y3SDQ2), G9X64_08340 (A0A7Y3WDI6), G9X64_11130 (A0A7Y3WEJ5), G9X64_14655 (A0A7Y3WF07), G9X64_22065 (A0A7Y3WFY5), G9X64_26460 (A0A7Y3WGQ5), G9X64_25140 (A0A7Y3WH87), G9X64_27085 (A0A7Y3WHL2), G9X64_28255 (A0A7Y3WHL7), G9X64_32700 (A0A7Y3WII3)
